A KEGG organism pathway
Organism: Myroides profundi (Prokaryotes > Bacteria > Bacteroidota > Myroides)
Derived from the reference map by orthology, which does not show that the pathway is active here.

Genes
* MPR_3104: preprotein translocase subunit SecY [K03076]
* MPR_3283: preprotein translocase subunit SecG [K03075]
* MPR_1250: SecD/SecF fusion protein [K12257]
* MPR_0908: preprotein translocase subunit YajC [K03210]
* MPR_1606: YidC/Oxa1 family membrane protein insertase [K03217]
* MPR_0791: preprotein translocase subunit SecA [K03070; EC 7.4.2.8]
* MPR_0974: signal recognition particle subunit SRP54 [K03106; EC 3.6.5.4]
* MPR_3013: fused signal recognition particle receptor [K03110]
* MPR_3649: sec-independent protein translocase protein TatA [K03116]
* MPR_3348: Sec-independent protein secretion pathway component [K03116]
* MPR_1688: sec-independent protein translocase protein TatA [K03116]
* MPR_2930: sec-independent protein translocase protein TatC [K03118]
* MPR_0805: signal peptidase I [K03100; EC 3.4.21.89]
* MPR_0161: signal peptidase II [K03101; EC 3.4.23.36]

This pathway is Protein export - Myroides profundi.
KEGG pathway mpw03060
Class: Genetic Information Processing > Folding, sorting and degradation
